Organism: Campylobacter gracilis RM3268. Proteins placed by automatic annotation (unreviewed entries).

Sub-pathway: FAD from FMN
Step 1 of 1: FAD synthase (EC 2.7.7.2); riboflavin kinase (EC 2.7.1.26). Genes: CAMGR0001_1260 (C8PJ61)
  FMN + ATP + H(+) = FAD + diphosphate [RHEA:17237]
  riboflavin + ATP = FMN + ADP + H(+) [RHEA:14357]

Pathway: FAD biosynthesis (cofactor biosynthesis) in Campylobacter gracilis RM3268.
